Organism: Canis lupus familiaris
Source: Rat Genome Database Pathway Ontology annotations
Evidence codes: ISO sequence orthology

Genes annotated directly (55):
- ATP2A1 (ATPase sarcoplasmic/endoplasmic reticulum Ca2+ transporting 1): ISO PMID:19789383
- ATP2A2 (ATPase sarcoplasmic/endoplasmic reticulum Ca2+ transporting 2): ISO PMID:19789383
- ATP2A3 (ATPase sarcoplasmic/endoplasmic reticulum Ca2+ transporting 3): ISO PMID:19789383
- ATP2B1 (ATPase plasma membrane Ca2+ transporting 1): ISO PMID:19789383
- ATP2B2 (ATPase plasma membrane Ca2+ transporting 2): ISO PMID:19789383
- ATP2B3 (ATPase plasma membrane Ca2+ transporting 3): ISO PMID:19789383
- ATP2B4 (ATPase plasma membrane Ca2+ transporting 4): ISO PMID:19789383
- ATP2C1 (ATPase secretory pathway Ca2+ transporting 1): ISO PMID:19789383
- ATP2C2 (ATPase secretory pathway Ca2+ transporting 2): ISO PMID:19789383
- CACNA1A (calcium voltage-gated channel subunit alpha1 A): ISO PMID:21746798
- CACNA1B (calcium voltage-gated channel subunit alpha1 B): ISO PMID:21746798
- CACNA1C (calcium voltage-gated channel subunit alpha1 C): ISO PMID:21746798
- CACNA1D (calcium voltage-gated channel subunit alpha1 D): ISO PMID:21746798
- CACNA1E (calcium voltage-gated channel subunit alpha1 E): ISO PMID:21746798
- CACNA1F (calcium voltage-gated channel subunit alpha1 F): ISO PMID:21746798
- CACNA1G (calcium voltage-gated channel subunit alpha1 G): ISO PMID:21746798
- CACNA1H (calcium voltage-gated channel subunit alpha1 H): ISO PMID:21746798
- CACNA1I (calcium voltage-gated channel subunit alpha1 I): ISO PMID:21746798
- CACNA1S (calcium voltage-gated channel subunit alpha1 S): ISO PMID:21746798
- CACNB1 (calcium voltage-gated channel auxiliary subunit beta 1): ISO PMID:21746798
- CACNB2 (calcium voltage-gated channel auxiliary subunit beta 2): ISO PMID:21746798
- CACNB3 (calcium voltage-gated channel auxiliary subunit beta 3): ISO PMID:21746798
- CACNB4 (calcium voltage-gated channel auxiliary subunit beta 4): ISO PMID:21746798
- CNGA1 (cyclic nucleotide gated channel subunit alpha 1): ISO PMID:12087135
- CNGA2 (cyclic nucleotide gated channel subunit alpha 2): ISO PMID:12087135
- CNGA3 (cyclic nucleotide gated channel subunit alpha 3): ISO PMID:12087135
- CNGA4 (cyclic nucleotide gated channel subunit alpha 4): ISO PMID:12087135
- CNGB1 (cyclic nucleotide gated channel subunit beta 1): ISO PMID:12087135
- CNGB3 (cyclic nucleotide gated channel subunit beta 3): ISO PMID:12087135
- ITPR1 (inositol 1,4,5-trisphosphate receptor type 1): ISO PMID:19133301
- ITPR2 (inositol 1,4,5-trisphosphate receptor type 2): ISO PMID:19133301
- ITPR3 (inositol 1,4,5-trisphosphate receptor type 3): ISO PMID:19133301
- MCOLN1 (mucolipin TRP cation channel 1): ISO PMID:20716668
- MCU (mitochondrial calcium uniporter): ISO PMID:22850819
- ORAI1 (ORAI calcium release-activated calcium modulator 1): ISO PMID:22914293
- ORAI2 (ORAI calcium release-activated calcium modulator 2): ISO PMID:22914293
- ORAI3 (ORAI calcium release-activated calcium modulator 3): ISO PMID:22914293
- RYR1 (ryanodine receptor 1): ISO PMID:20961976
- RYR2 (ryanodine receptor 2): ISO PMID:20961976
- RYR3 (ryanodine receptor 3): ISO PMID:20961976
- SLC24A1 (solute carrier family 24 member 1): ISO PMID:17716241
- SLC24A2 (solute carrier family 24 member 2): ISO PMID:17716241
- SLC24A3 (solute carrier family 24 member 3): ISO PMID:17716241
- SLC24A4 (solute carrier family 24 member 4): ISO PMID:17716241
- SLC24A5 (solute carrier family 24 member 5): ISO PMID:17716241
- SLC8A1 (solute carrier family 8 member A1): ISO PMID:17716241
- SLC8A2 (solute carrier family 8 member A2): ISO PMID:17716241
- SLC8A3 (solute carrier family 8 member A3): ISO PMID:17716241
- SLC8B1 (solute carrier family 8 member B1): ISO PMID:22850819
- STIM1 (stromal interaction molecule 1): ISO PMID:22914293
- STIM2 (stromal interaction molecule 2): ISO PMID:22914293
- TPCN1 (two pore segment channel 1): ISO PMID:20018950
- TPCN2 (two pore segment channel 2): ISO PMID:20018950
- TRPV5 (transient receptor potential cation channel subfamily V member 5): ISO PMID:20716668
- TRPV6 (transient receptor potential cation channel subfamily V member 6): ISO PMID:20716668

Pathway: calcium transport pathway
Calcium is pumped into organelles or out of the cell by pumps and exchangers to maintain the low calcium concentration necessary for cell viability. Many type of channels, some calcium-selective, others of lower selectivity or calcium-permeant, allow for the flow of calcium from external sources or internal stores into the cell to initiate many signaling events. The movement of calcium ions, which controls and maintains the calcium gradient, and calcium signaling, which the gradient promotes, are inextricably connected in the fabric of calcium homeostasis.
Identifier: PW:0001139
Parent terms: is a metal ion transport pathway; part of calcium homeostasis pathway
